Organism: Acinetobacter gerneri DSM 14967 = CIP 107464 = MTCC 9824. Proteins placed by automatic annotation (unreviewed entries).

Sub-pathway: protoheme from protoporphyrin-IX
Step 1 of 1: protoporphyrin ferrochelatase (EC 4.98.1.1); coproporphyrin ferrochelatase (EC 4.99.1.9). Genes: hemH (F960_04016, N8Y4R0)
  heme b + 2 H(+) = protoporphyrin IX + Fe(2+) [RHEA:22584]
  Fe-coproporphyrin III + 2 H(+) = coproporphyrin III + Fe(2+) [RHEA:49572]

Pathway: protoheme biosynthesis (porphyrin-containing compound metabolism) in Acinetobacter gerneri DSM 14967 = CIP 107464 = MTCC 9824.
